2-dehydro-3-deoxy-D-gluconate degradation in Mangrovibacter phragmitis

Class: Carbohydrate acid metabolism. Proteins placed by automatic annotation (unreviewed entries).

Sub-pathway: D-glyceraldehyde 3-phosphate and pyruvate from 2-dehydro-3-deoxy-D-gluconate
Step 2 of 2: 2-dehydro-3-deoxy-phosphogluconate aldolase (EC 4.1.2.14); 2-dehydro-3-deoxy-phosphogluconate/2-dehydro-3-deoxy-6-phosphogalactonate aldolase (EC 4.1.2.55); (4S)-4-hydroxy-2-oxoglutarate aldolase (EC 4.1.3.42). Genes: A9B99_02170 (A0A1B7L859)
  2-dehydro-3-deoxy-6-phospho-D-gluconate = D-glyceraldehyde 3-phosphate + pyruvate [RHEA:17089]
  (4S)-4-hydroxy-2-oxoglutarate = glyoxylate + pyruvate [RHEA:35639]
